Chorismate biosynthesis in Hymenobacter luteus

Class: Metabolic intermediate biosynthesis. Proteins placed by automatic annotation (unreviewed entries).

Sub-pathway: chorismate from D-erythrose 4-phosphate and phosphoenolpyruvate
Step 3 of 7: 3-dehydroquinate dehydratase (EC 4.2.1.10). Genes: aroQ (HNQ93_002200, A0A7W9T1N6)
  3-dehydroquinate = 3-dehydroshikimate + H2O [RHEA:21096]
Step 5 of 7: shikimate kinase (EC 2.7.1.71). Genes: aroK (HNQ93_000865, A0A7W9SZ51)
  shikimate + ATP = 3-phosphoshikimate + ADP + H(+) [RHEA:13121]
Step 6 of 7: 3-phosphoshikimate 1-carboxyvinyltransferase (EC 2.5.1.19). Genes: HNQ93_001942 (A0A7W9T0E0)
  3-phosphoshikimate + phosphoenolpyruvate = 5-O-(1-carboxyvinyl)-3-phosphoshikimate + phosphate [RHEA:21256]
Step 7 of 7: chorismate synthase (EC 4.2.3.5). Genes: aroC (HNQ93_000386, A0A7W9SX80)
  5-O-(1-carboxyvinyl)-3-phosphoshikimate = chorismate + phosphate [RHEA:21020]
